Quorum sensing - Pandoraea oxalativorans
KEGG pathway pox02024
Organism: Pandoraea oxalativorans (Prokaryotes > Bacteria > Betaproteobacteria > Pandoraea)
Derived from the reference map by orthology, which does not show that the pathway is active here.
Class: Cellular Processes > Cellular community - prokaryotes

Interactions and regulation (reference wiring, genes placed by orthology)
* MB84_07185 [lasR] induces expression of MB84_01825 [trpE], MB84_01875 [trpG] and MB84_22335 [rhlI].
* MB84_25330 [qseC] activates MB84_01860 [qseB] and MB84_19580 [kdpE] by phosphorylation.
* MB84_01860 [qseB] induces expression of MB84_04190 [flhD] and MB84_04185 [flhC].
* Succinate semialdehyde inhibits MB84_22290 [blcR].
* MB84_22335 [rhlI] is linked to MB84_22330 [solR] via N-Octanoyl-L-homoserine lactone.
* MB84_22330 [solR] induces expression of MB84_22335 [rhlI].
* MB84_22330 [solR] acts indirectly on MB84_17525 [aidA].

Genes
* MB84_14185: RNA chaperone Hfq [K03666]
* MB84_07185: hypothetical protein [K18304]
* MB84_01825: anthranilate synthase component I [K01657; EC 4.1.3.27]
* MB84_01875: anthranilate synthase component II [K01658; EC 4.1.3.27]
* MB84_22335: hypothetical protein [K13061; EC 2.3.1.184]
* MB84_24505: 3-deoxy-7-phosphoheptulonate synthase [K01626; EC 2.5.1.54]
* MB84_25330: two-component sensor histidine kinase [K07645; EC 2.7.13.3]
* MB84_01860: DNA-binding response regulator [K07666]
* MB84_04190: flagellar transcriptional activator FlhD [K02403]
* MB84_04185: transcriptional regulator FlhC [K02402]
* MB84_19580: DNA-binding response regulator [K07667]
* MB84_11210: spermidine/putrescine ABC transporter substrate-binding protein [K02055]
* MB84_11110: dehydrogenase [K02055]
* MB84_21770: ABC transporter substrate-binding protein [K02055]
* MB84_15985: ABC transporter substrate-binding protein [K02055]
* MB84_17285: iron ABC transporter substrate-binding protein [K02055]
* MB84_19090: spermidine/putrescine ABC transporter substrate-binding protein [K02055]
* MB84_20175: branched-chain amino acid ABC transporter substrate-binding protein [K02055]
* MB84_24785: ABC transporter substrate-binding protein [K02055]
* MB84_24340: ABC transporter substrate-binding protein [K02055]
* MB84_11200: polyamine ABC transporter permease [K02053]
* MB84_21760: ABC transporter permease [K02053]
* MB84_21765: ABC transporter permease [K02053]
* MB84_17275: ABC transporter permease [K02053]
* MB84_17290: ABC transporter permease [K02053]
* MB84_19110: ABC transporter permease [K02053]
* MB84_20160: ABC transporter permease [K02053]
* MB84_24770: ABC transporter permease [K02053]
* MB84_24330: ABC transporter permease [K02053]
* MB84_15995: ABC transporter permease [K02053]
* MB84_11120: ABC transporter permease [K02053]
* MB84_11205: ABC transporter permease [K02054]
* MB84_24345: ABC transporter permease [K02054]
* MB84_19115: ABC transporter permease [K02054]
* MB84_20165: ABC transporter permease [K02054]
* MB84_24775: ABC transporter permease [K02054]
* MB84_11215: Fe3+/spermidine/putrescine ABC transporter ATP-binding protein [K02052]
* MB84_11115: spermidine/putrescine ABC transporter ATP-binding protein [K02052]
* MB84_21755: ABC transporter ATP-binding protein [K02052]
* MB84_15990: ABC transporter [K02052]
* MB84_17280: ABC transporter ATP-binding protein [K02052]
* MB84_19120: Fe3+/spermidine/putrescine ABC transporter ATP-binding protein [K02052]
* MB84_20170: Fe3+/spermidine/putrescine ABC transporter ATP-binding protein [K02052]
* MB84_24780: spermidine/putrescine ABC transporter ATP-binding protein [K02052]
* MB84_24335: Fe3+/spermidine/putrescine ABC transporter ATP-binding protein [K02052]
* MB84_05095: branched-chain amino acid ABC transporter substrate-binding protein [K01999]
* MB84_05720: ABC transporter substrate-binding protein [K01999]
* MB84_06790: branched-chain amino acid ABC transporter substrate-binding protein [K01999]
* MB84_10205: leucine ABC transporter subunit substrate-binding protein LivK [K01999]
* MB84_10575: branched-chain amino acid ABC transporter substrate-binding protein [K01999]
* MB84_15630: amino acid ABC transporter [K01999]
* MB84_12280: ABC transporter permease [K01999]
* MB84_22300: ABC transporter substrate-binding protein [K01999]
* MB84_19980: ABC transporter permease [K01999]
* MB84_19430: ABC transporter permease [K01999]
* MB84_23965: branched chain amino acid ABC transporter substrate-binding protein [K01999]
* MB84_12935: ABC transporter substrate-binding protein [K01999]
* MB84_16065: amino acid ABC transporter substrate-binding protein [K01999]
* MB84_17615: branched-chain amino acid ABC transporter substrate-binding protein [K01999]
* MB84_03765: branched chain amino acid ABC transporter substrate-binding protein [K01999]
* MB84_21830: ABC transporter substrate-binding protein [K01999]
* MB84_00565: ABC transporter permease [K01999]
* MB84_04300: branched-chain amino acid ABC transporter substrate-binding protein [K01999]
* MB84_04320: ABC transporter permease [K01999]
* MB84_05090: ABC transporter permease [K01997]
* MB84_05725: ABC transporter permease [K01997]
* MB84_10200: branched-chain amino acid ABC transporter permease LivH [K01997]
* MB84_18335: ABC transporter permease [K01997]
* MB84_22305: ABC transporter permease [K01997]
* MB84_19990: ABC transporter permease [K01997]
* MB84_23960: ABC transporter permease [K01997]
* MB84_12940: ABC transporter permease [K01997]
* MB84_16070: ABC transporter permease [K01997]
* MB84_21840: ABC transporter permease [K01997]
* MB84_04290: ABC transporter permease [K01997]
* MB84_04315: ABC transporter permease [K01997]
* MB84_15625: ABC transporter permease [K01997]
* MB84_16075: ABC transporter [K01995]
* MB84_04285: hypothetical protein [K01995]
* MB84_05085: ABC transporter permease [K01998]
* MB84_05730: ABC transporter permease [K01998]
* MB84_10195: high-affinity branched-chain amino acid ABC transporter permease LivM [K01998]
* MB84_15620: ABC transporter permease [K01998]
* MB84_12945: amino acid ABC transporter [K01998]
* MB84_18330: ABC transporter permease [K01998]
* MB84_23955: ABC transporter ATP-binding protein [K01998]
* MB84_21845: ABC transporter permease [K01998]
* MB84_04310: ABC transporter permease [K01998]
* MB84_19985: ABC transporter permease [K01998]
* MB84_22310: ABC transporter permease [K01998]
* MB84_05080: ABC transporter ATP-binding protein [K01995]
* MB84_05735: branched-chain amino acid ABC transporter ATP-binding protein [K01995]
* MB84_10190: high-affinity branched-chain amino acid ABC transporter ATP-binding protein LivG [K01995]
* MB84_15615: ABC transporter ATP-binding protein [K01995]
* MB84_18325: ABC transporter ATP-binding protein [K01995]
* MB84_22315: ABC transporter ATP-binding protein [K01995]
* MB84_19995: ABC transporter ATP-binding protein [K01995]
* MB84_23950: ABC transporter ATP-binding protein [K01995]
* MB84_12950: ABC transporter ATP-binding protein [K01995]
* MB84_21850: ABC transporter ATP-binding protein [K01995]
* MB84_04330: ABC transporter ATP-binding protein [K01995]
* MB84_05075: ABC transporter ATP-binding protein [K01996]
* MB84_05740: ABC transporter ATP-binding protein [K01996]
* livF (MB84_10185): ABC transporter ATP-binding protein [K01996]
* MB84_15610: ABC transporter ATP-binding protein [K01996]
* MB84_12955: ABC transporter ATP-binding protein [K01996]
* MB84_16080: ABC transporter ATP-binding protein [K01996]
* MB84_18320: ABC transporter ATP-binding protein [K01996]
* MB84_23945: ABC transporter ATP-binding protein [K01996]
* MB84_21855: ABC transporter ATP-binding protein [K01996]
* MB84_04280: ABC transporter ATP-binding protein [K01996]
* MB84_04325: ABC transporter ATP-binding protein [K01996]
* MB84_19975: ABC transporter ATP-binding protein [K01996]
* MB84_22290: IclR family transcriptional regulator [K20539]
* MB84_22330: hypothetical protein [K19666]
* MB84_17525: inclusion body protein [K20275]
* MB84_20000: long-chain fatty acid--CoA ligase [K01897; EC 6.2.1.3]
* MB84_22535: long-chain-fatty-acid--CoA ligase [K01897; EC 6.2.1.3]
* MB84_18475: long-chain fatty acid--CoA ligase [K01897; EC 6.2.1.3]
* MB84_07955: AMP-dependent synthetase [K01897; EC 6.2.1.3]
* MB84_24290: long-chain fatty acid--CoA ligase [K01897; EC 6.2.1.3]
* MB84_15575: hypothetical protein [K10914]
* MB84_20005: Crp/Fnr family transcriptional regulator [K10914]
* MB84_12430: GTP cyclohydrolase II [K01497; EC 3.5.4.25]
* MB84_10230: riboflavin biosynthesis protein RibD [K11752; EC 3.5.4.26, 1.1.1.193]
* MB84_17730: hypothetical protein [K09936]
* MB84_23390: multidrug transporter [K18139]
* MB84_22725: multidrug transporter [K18139]
* MB84_29600: peptide ABC transporter substrate-binding protein [K15580]
* oppB (MB84_29595): oligopeptide transporter permease [K15581]
* MB84_31555: peptide ABC transporter permease [K15582]
* oppD (MB84_30185): oligopeptide transporter ATP-binding component [K15583]
* MB84_30180: peptide ABC transporter ATP-binding protein [K10823]
* MB84_07970: twin-arginine translocation pathway signal protein [K02035]
* MB84_09730: ABC transporter substrate-binding protein [K02035]
* MB84_16720: ABC transporter substrate-binding protein [K02035]
* MB84_23115: ABC transporter substrate-binding protein [K02035]
* MB84_07965: ABC transporter permease [K02033]
* MB84_09735: peptide ABC transporter [K02033]
* MB84_23095: ABC transporter permease [K02033]
* MB84_07960: ABC transporter permease [K02034]
* MB84_09740: diguanylate cyclase [K02034]
* MB84_16695: peptide ABC transporter permease [K02034]
* MB84_23100: peptide ABC transporter permease [K02034]
* MB84_07945: microcin ABC transporter ATP-binding protein [K02031]
* dppD (MB84_09720): dipeptide ABC transporter ATP-binding protein DppD [K02031]
* MB84_23105: methionine ABC transporter ATP-binding protein [K02031]
* MB84_23110: peptide ABC transporter ATP-binding protein [K02032]
* MB84_16685: peptide ABC transporter ATP-binding protein [K02032]
* MB84_09725: oligopeptide ABC transporter ATP-binding protein [K02032]
* MB84_04630: membrane protein insertase YidC [K03217]
* MB84_03100: preprotein translocase subunit SecE [K03073]
* MB84_13505: preprotein translocase subunit SecG [K03075]
* MB84_02810: preprotein translocase subunit SecY [K03076]
* MB84_09245: preprotein translocase subunit YajC [K03210]
* MB84_01560: preprotein translocase subunit SecA [K03070; EC 7.4.2.8]
* MB84_25825: signal recognition particle-docking protein FtsY [K03110]
* MB84_07100: protein-export chaperone SecB [K03071]
* MB84_01445: signal recognition particle protein [K03106; EC 3.6.5.4]
